Klosneuvirus KNV1

Carbohydrate-active enzymes of this genome, by CAZy family (locus or protein name [GenBank protein]).
Taxonomy ID: 1977640
Lineage: Viruses; Varidnaviria; Bamfordvirae; Nucleocytoviricota; Megaviricetes; Imitervirales; Orthomivirineae; Mimiviridae; Klosneuvirinae; unclassified Klosneuvirinae; Klosneuvirus
GlycosylTransferases (GT) in 16 proteins

GT2 (2): Klosneuvirus_2_273 [ARF11837.1]; Klosneuvirus_5_12 [ARF12342.1]
GT4 (1): Klosneuvirus_5_24 [ARF12354.1]
GT8 (2): Klosneuvirus_1_51 [ARF11194.1]; Klosneuvirus_1_53 [ARF11196.1]
GT25 (3): Klosneuvirus_5_63 [ARF12393.1]; Klosneuvirus_3_74 [ARF11939.1]; Klosneuvirus_3_108 [ARF11973.1]
GT32 (4): Klosneuvirus_3_218 [ARF12083.1]; Klosneuvirus_3_220 [ARF12085.1]; Klosneuvirus_5_28 [ARF12358.1]; Klosneuvirus_1_349 [ARF11492.1]
GT139 (1): Klosneuvirus_5_74 [ARF12404.1]
GTnc (1): Klosneuvirus_4_36 (fragment) [ARF12221.1]
GTnc+GT25 (1): Klosneuvirus_4_57 [ARF12242.1]